One subsystem of EMBL GEMs Nocardioides jensenii JCM 1364 NBRC 14755, a genome-scale metabolic model of Nocardioides jensenii JCM 1364 NBRC 14755: 5 reactions and 4 genes.
The model file names no subsystems; reactions are grouped by the subsystem or pathway that their identifiers have in BiGG, VMH, KEGG or MetaCyc, so a group may be only a fragment of its pathway.

1. FMNH2 dependent monooxygenase
   Reduced FMN + O2 + Taurine => Aminoacetaldehyde + FMN + H+ + H2O + Sulfite  (cytosol)
   Genes: WP_067439141.1

2. Aminoacetaldehyde oxidation
   Aminoacetaldehyde + H2O + NAD+ => Glycine + 2 H+ + NADH  (cytosol)
   Genes: WP_067437906.1

3. Thiosulfate Reductase, EC 2.8.1.3
   2 Reduced glutathione + Thiosulfate <=> Oxidized glutathione + Hydrogen sulfide + Sulfite  (cytosol)

4. MSHAMID
   H2O + Bimane conjugated mycothiol (mtb) => 1D-myo-inositol 2-deoxy-D-glucopyranoside + Acetyl-cystine-bimane  (cytosol)
   Genes: WP_067435752.1

5. Mycothiol synthase
   Acetyl-CoA + Cys-1D-myo-inositol 2-deoxy-D-glucopyranoside => CoA + Mycothiol (reduced)  (cytosol)
   Genes: WP_067433992.1

Subsystem: Sulfur metabolism